One subsystem of AGORA2 Escherichia coli FDAARGOS 170, a genome-scale metabolic model of Escherichia coli FDAARGOS 170, version 2.01: 22 reactions and 24 genes.

1. aspartate kinase, irreversible
   L-aspartate + ATP → 4-Phospho-L-aspartate + ADP  (cytosol)
   Genes: Escherichia_coli_FDAARGOS_170__.RAST.CDS.4620 or Escherichia_coli_FDAARGOS_170__.RAST.CDS.101 or Escherichia_coli_FDAARGOS_170__.RAST.CDS.192

2. aspartate-semialdehyde dehydrogenase, EC 1.2.1.11
   L-Aspartate 4-semialdehyde + NADP+ + phosphate ⇌ 4-Phospho-L-aspartate + H+ + NADPH  (cytosol)
   Genes: Escherichia_coli_FDAARGOS_170__.RAST.CDS.772

3. Choline sulfate sulfohydrolase, EC 3.1.6.6
   Choline sulfate + H2O → Choline + H+ + sulfate  (cytosol)
   Genes: Escherichia_coli_FDAARGOS_170__.RAST.CDS.477

4. choline dehydrogenase, EC 1.1.1.-, 1.1.1.1
   Choline + NAD+ → betaine aldehyde + H+ + NADH  (cytosol)
   Genes: Escherichia_coli_FDAARGOS_170__.RAST.CDS.4227

5. betaine-aldehyde dehydrogenase, EC 1.2.1.8
   betaine aldehyde + H2O + NAD+ → glycine betaine + 2 H+ + NADH  (cytosol)
   Genes: Escherichia_coli_FDAARGOS_170__.RAST.CDS.4226

6. betaine-aldehyde dehydrogenase, EC 1.2.1.8
   betaine aldehyde + H2O + NADP+ → glycine betaine + 2 H+ + NADPH  (cytosol)
   Genes: Escherichia_coli_FDAARGOS_170__.RAST.CDS.4226

7. homoserine dehydrogenase (NADH), EC 1.1.1.3
   L-homoserine + NAD+ ⇌ L-Aspartate 4-semialdehyde + H+ + NADH  (cytosol)
   Genes: Escherichia_coli_FDAARGOS_170__.RAST.CDS.4620 or Escherichia_coli_FDAARGOS_170__.RAST.CDS.192

8. homoserine dehydrogenase (NADPH), EC 1.1.1.3
   L-homoserine + NADP+ ⇌ L-Aspartate 4-semialdehyde + H+ + NADPH  (cytosol)
   Genes: Escherichia_coli_FDAARGOS_170__.RAST.CDS.4620 or Escherichia_coli_FDAARGOS_170__.RAST.CDS.192

9. homoserine kinase, EC 2.7.1.39
   ATP + L-homoserine → ADP + H+ + O-phosphonato-L-homoserine(2-)  (cytosol)
   Genes: Escherichia_coli_FDAARGOS_170__.RAST.CDS.4619

10. Threonine Synthase, EC 4.2.3.1
   H2O + O-phosphonato-L-homoserine(2-) → phosphate + L-threonine  (cytosol)
   Genes: Escherichia_coli_FDAARGOS_170__.RAST.CDS.4618

11. Threonine aldolase
   L-threonine → Acetaldehyde + Glycine  (cytosol)
   Genes: Escherichia_coli_FDAARGOS_170__.RAST.CDS.3746

12. glycine-cleavage complex, EC 1.4.4.2
   Glycine + H+ + Lipoylprotein → S-Aminomethyldihydrolipoylprotein + CO2  (cytosol)
   Genes: Escherichia_coli_FDAARGOS_170__.RAST.CDS.1434

13. glycine cleavage complex, EC 2.1.2.10
   S-Aminomethyldihydrolipoylprotein + 5,6,7,8-Tetrahydrofolate → Dihydrolipolprotein + 5,10-Methylenetetrahydrofolate + Ammonium  (cytosol)
   Genes: Escherichia_coli_FDAARGOS_170__.RAST.CDS.1433 and Escherichia_coli_FDAARGOS_170__.RAST.CDS.1432

14. glycine-cleavage complex, EC 1.8.1.4
   Dihydrolipolprotein + NAD+ → H+ + Lipoylprotein + NADH  (cytosol)
   Genes: Escherichia_coli_FDAARGOS_170__.RAST.CDS.4495 or (Escherichia_coli_FDAARGOS_170__.RAST.CDS.1433 and Escherichia_coli_FDAARGOS_170__.RAST.CDS.1434) or (Escherichia_coli_FDAARGOS_170__.RAST.CDS.1433 and unknown genes

15. Glycine Hydroxymethyltransferase, Reversible, EC 2.1.2.1
   L-serine + 5,6,7,8-Tetrahydrofolate ⇌ Glycine + H2O + 5,10-Methylenetetrahydrofolate  (cytosol)
   Genes: Escherichia_coli_FDAARGOS_170__.RAST.CDS.1757

16. glycine C-acetyltransferase, EC 2.3.1.29
   Acetyl-CoA + Glycine ⇌ L-2-amino-3-oxobutanoic acid + CoA  (cytosol)
   Genes: Escherichia_coli_FDAARGOS_170__.RAST.CDS.567

17. L-threonine dehydrogenase, EC 1.1.1.103
   NAD+ + L-threonine → L-2-amino-3-oxobutanoic acid + H+ + NADH  (cytosol)
   Genes: Escherichia_coli_FDAARGOS_170__.RAST.CDS.568

18. L-Threonine Deaminase, EC 4.3.1.19
   L-threonine → 2-Oxobutanoate + Ammonium  (cytosol)
   Genes: Escherichia_coli_FDAARGOS_170__.RAST.CDS.1088 or Escherichia_coli_FDAARGOS_170__.RAST.CDS.381

19. 3-Phospho-D-glycerateNAD+ 2-oxidoreductase, EC 1.1.1.95
   3-Phospho-D-glycerate + NAD+ ⇌ 3-phosphonatooxypyruvate(3-) + H+ + NADH  (cytosol)
   Genes: Escherichia_coli_FDAARGOS_170__.RAST.CDS.1424 or Escherichia_coli_FDAARGOS_170__.RAST.CDS.1508

20. Phosphoserine Transaminase, EC 2.6.1.52
   3-phosphonatooxypyruvate(3-) + L-glutamate → 2-Oxoglutarate + O-Phospho-L-serine  (cytosol)
   Genes: Escherichia_coli_FDAARGOS_170__.RAST.CDS.3711

21. Phosphoserine Phosphatase (L-Serine), EC 3.1.3.3
   H2O + O-Phospho-L-serine → phosphate + L-serine  (cytosol)
   Genes: Escherichia_coli_FDAARGOS_170__.RAST.CDS.4638

22. d_Serine deaminase, EC 4.3.1.18
   D-serine → Ammonium + Pyruvate  (cytosol)
   Genes: Escherichia_coli_FDAARGOS_170__.RAST.CDS.1919

Genes: Escherichia_coli_FDAARGOS_170__.RAST.CDS.772, Escherichia_coli_FDAARGOS_170__.RAST.CDS.4620, Escherichia_coli_FDAARGOS_170__.RAST.CDS.101, Escherichia_coli_FDAARGOS_170__.RAST.CDS.192, Escherichia_coli_FDAARGOS_170__.RAST.CDS.4226, Escherichia_coli_FDAARGOS_170__.RAST.CDS.4227, Escherichia_coli_FDAARGOS_170__.RAST.CDS.477, Escherichia_coli_FDAARGOS_170__.RAST.CDS.1434, Escherichia_coli_FDAARGOS_170__.RAST.CDS.1433, Escherichia_coli_FDAARGOS_170__.RAST.CDS.1432, Escherichia_coli_FDAARGOS_170__.RAST.CDS.4495, Escherichia_coli_FDAARGOS_170__.RAST.CDS.1757, Escherichia_coli_FDAARGOS_170__.RAST.CDS.567, Escherichia_coli_FDAARGOS_170__.RAST.CDS.4619, Escherichia_coli_FDAARGOS_170__.RAST.CDS.1424, Escherichia_coli_FDAARGOS_170__.RAST.CDS.1508, Escherichia_coli_FDAARGOS_170__.RAST.CDS.3711, Escherichia_coli_FDAARGOS_170__.RAST.CDS.4638, Escherichia_coli_FDAARGOS_170__.RAST.CDS.1919, Escherichia_coli_FDAARGOS_170__.RAST.CDS.3746, Escherichia_coli_FDAARGOS_170__.RAST.CDS.568, Escherichia_coli_FDAARGOS_170__.RAST.CDS.1088, Escherichia_coli_FDAARGOS_170__.RAST.CDS.381, Escherichia_coli_FDAARGOS_170__.RAST.CDS.4618

Subsystem: Glycine, serine, alanine, and threonine metabolism